MapMan bin: RNA biosynthesis > transcriptional regulation > transcription factor (TUB)
Species: Davidia involucrata
Database: MapMan bin assignment (PLAZA 5.0)
Identifier: 15.5.21
Parent bin: RNA biosynthesis > transcriptional regulation

Genes assigned to this bin (18):
- Dinv01450
- Dinv11305
- Dinv13513
- Dinv14996
- Dinv18713
- Dinv19337
- Dinv21432
- Dinv21433
- Dinv23264
- Dinv24249
- Dinv25867
- Dinv25875
- Dinv32997
- Dinv38328
- Dinv39434
- Dinv39996
- Dinv41080
- Dinv44428
